# miR-145 (seed UCCAGUU)

Organism: Bos taurus
Source: TargetScanHuman 8.0
Method: default predictions from seed matches in 3' UTRs; a lower score predicts stronger repression; sites lie in this species' sequence aligned to the human 3' UTR, and genes are matched by the human symbol

Members: bta-miR-145 GUCCAGUUUUCCCAGGAAUCCCU

Cumulative weighted context++ score -0.4 or lower (70):
- HELLS (helicase, lymphoid specific)
- CCDC109B
- PALS1 (protein associated with LIN7 1, MAGUK p55 family member)
- ACTB (actin beta)
- OTX2 (orthodenticle homeobox 2)
- AL354993.1
- VASN (vasorin)
- FLI1 (Fli-1 proto-oncogene, ETS transcription factor)
- CC2D2B (coiled-coil and C2 domain containing 2B)
- FAM135A (family with sequence similarity 135 member A)
- POTEG
- FKBP3 (FKBP prolyl isomerase 3)
- GLIS1 (GLIS family zinc finger 1)
- ANGPT2 (angiopoietin 2)
- AC105020.1
- MBTD1 (mbt domain containing 1)
- MAK16 (MAK16 homolog)
- SNX8 (sorting nexin 8)
- DAB2 (DAB adaptor protein 2)
- LDLRAD3 (low density lipoprotein receptor class A domain containing 3)
- YTHDF2 (YTH N6-methyladenosine RNA binding protein F2)
- ACTG1 (actin gamma 1)
- CASZ1 (castor zinc finger 1)
- TMEM178A (transmembrane protein 178A)
- CDCA3 (cell division cycle associated 3)
- MYO5A (myosin VA)
- GABARAPL1 (GABA type A receptor associated protein like 1)
- HTR2C (5-hydroxytryptamine receptor 2C)
- TFRC (transferrin receptor)
- PPP4R2 (protein phosphatase 4 regulatory subunit 2)
- RTKN (rhotekin)
- CAMK1D (calcium/calmodulin dependent protein kinase ID)
- UXS1 (UDP-glucuronate decarboxylase 1)
- TNFSF13B (TNF superfamily member 13b)
- PSAT1 (phosphoserine aminotransferase 1)
- OTOR (otoraplin)
- AKAP9 (A-kinase anchoring protein 9)
- MDFIC (MyoD family inhibitor domain containing)
- CAMK2D (calcium/calmodulin dependent protein kinase II delta)
- FLJ00104
- EBF3 (EBF transcription factor 3)
- ATXN2 (ataxin 2)
- ABHD17B (abhydrolase domain containing 17B, depalmitoylase)
- CBFB (core-binding factor subunit beta)
- PTGFR (prostaglandin F receptor)
- SEMA3A (semaphorin 3A)
- ERI1 (exoribonuclease 1)
- ADD3 (adducin 3)
- KCNA4 (potassium voltage-gated channel subfamily A member 4)
- CITED2 (Cbp/p300 interacting transactivator with Glu/Asp rich carboxy-terminal domain 2)
- EFNA1 (ephrin A1)
- CRKL (CRK like proto-oncogene, adaptor protein)
- NTN4 (netrin 4)
- KLF5 (KLF transcription factor 5)
- C21orf59
- YES1 (YES proto-oncogene 1, Src family tyrosine kinase)
- PPP3CA (protein phosphatase 3 catalytic subunit alpha)
- AGFG1 (ArfGAP with FG repeats 1)
- ABHD17C (abhydrolase domain containing 17C, depalmitoylase)
- ARL5B (ADP ribosylation factor like GTPase 5B)
- ABRACL (ABRA C-terminal like)
- GPR89C
- GMFB (glia maturation factor beta)
- UBA6 (ubiquitin like modifier activating enzyme 6)
- ITGB8 (integrin subunit beta 8)
- RP11-192H23.4
- SNX24 (sorting nexin 24)
- UBE2V1 (ubiquitin conjugating enzyme E2 V1)
- FSCN1 (fascin actin-bundling protein 1)
- PLCE1 (phospholipase C epsilon 1)

Score from -0.4 to -0.2 (181):
ABCA1, ACTR3, ACVR1B, ADPGK, ANKRD28, AP2B1, APPL1, ARF6, ARHGAP12, ARHGAP18, ARHGAP24, ARHGAP6, ATF1, BACH2, BBIP1, BLOC1S2, BMP3, BRI3BP, BTF3L4, BTG1, C11orf44, C5orf15, CABLES1, CABP1, CACHD1,
CACNA1D, CAMSAP2, CAV2, CCDC107, CCDC25, CCN1, CCNL1, CCZ1, CCZ1B, CDK6, CHP1, CIRBP, CLINT1, CNTN4, CPEB1, CSTF3, CTNNA2, CTNNBIP1, DAGLA, DENND4B, DERL2, DLG4, DPY19L4, DRGX, DUSP6,
DYRK1A, ELAVL4, ELF2, ELMO1, EPB41L4A, EPS15, ERF, ERG, ERLIN1, ERN1, FBXO28, FGF5, FLT1, FOXO1, FUT9, G3BP1, GABARAPL2, GJB7, GLIS3, GOPC, GPR75, GRB10, H2AX, HLTF, HTR1F,
HTR2A, IPMK, KCNJ6, KCNMB4, KIF21A, KIF3A, KLF14, KLHL18, LGSN, LRRC8B, MAGI2, MAP3K1, MAP4K2, MBD2, MDM4, MEST, MGAT4B, MPLKIP, MPZL1, MPZL2, MRPL17, MRTFB, MTF1, MTX3, MYO6,
MYPN, MYRF, NDFIP2, NEDD9, NET1, NETO1, NR4A2, NUAK1, OSBPL8, PAFAH1B2, PAK7, PAN2, PAQR9, PBX3, PCSK5, PEDS1, PGD, PHRF1, PLA2G4A, PLCL2, POTEM, PXN, RASA1, RASA2, RBPMS,
RIMS1, RINT1, RLIM, RNF170, SAMD5, SELENOK, SEMA6A, SENP2, SLC1A2, SLC25A25, SLC26A2, SLC49A3, SLC7A8, SLITRK4, SMAD3, SMAD5, SMCO3, SNTB2, SNX15, SOX9, SP9, SPATS2, SPOP, SPSB4, SRGAP1,
SRGAP2, SRSF10, ST6GALNAC3, STAM, STK38L, TAF9B, TBC1D15, TENT2, TGFB2, TLL1, TMEM189-UBE2V1, TMOD3, TNFRSF11B, TPM3, TPM4, TRIM2, TRIM7, TTC14, U2AF2, UBALD2, UBASH3A, VEZF1, XRN1, XYLT2, YTHDC1,
ZBTB33, ZBTB46, ZFYVE9, ZHX2, ZNF436, ZNF574

Score weaker than -0.2, or not scored (546):
ABCC1, ABHD5, ABI2, ABR, ACHE, ACSL4, ACVR2A, ADAM19, ADAMTS5, ADCYAP1, ADGRD1, ADH5, ADRA2B, AFF3, AFG2A, AGPAT3, AIFM1, AKAP12, AKIRIN1, AKIRIN2, AKT3, ALDH6A1, ALKBH1, AMOTL2, ANGEL2,
ANKFY1, ANO6, ANTXR2, AP1G1, APH1A, APH1B, APPBP2, APTX, AQR, AREL1, ARFGEF1, ARHGAP19, ARHGAP21, ARHGAP26, ARHGAP28, ARHGAP29, ARHGAP32, ARHGAP35, ARHGEF12, ARID2, ARIH1, ARPC5, ASAP2, ASB14, ATAD2B,
ATOSA, ATP1A2, ATP1B4, ATRNL1, ATRX, ATXN7L1, ATXN7L3, AUTS2, B3GALT5, BAZ2A, BBOF1, BCR, BEX3, BICC1, BLTP3A, BRWD3, BSN, BTD, BZW1, C16orf52, C16orf72, C1ORF220, C1orf27, C3orf17, C7orf55-LUC7L2,
CA12, CABP7, CACNB2, CADM1, CAPRIN1, CAPZB, CARF, CASTOR2, CCDC80, CCND2, CD40, CDC37L1, CDC73, CDH2, CDR2L, CELSR1, CFAP91, CFL2, CFTR, CHST9, CLCN3, CLEC16A, CLIP1, CLMN, CNOT6L,
COL12A1, COL4A3, CORO2B, COXFA4, CPEB3, CPEB4, CPSF6, CREB5, CREBRF, CRIM1, CRISPLD2, CRK, CRTC1, CRYBB3, CSMD3, CTNND1, CUL5, CYB561, DACH1, DCUN1D5, DDI2, DDX17, DDX46, DDX49, DDX6,
DENND5B, DHX15, DIP2A, DLC1, DLL4, DNAJC16, DNAL1, DNMT3A, DOK6, DPYSL2, DST, DUOXA1, DUSP2, DUT, DYRK1B, E2F3, EBF1, ECE1, EEA1, EEF1AKMT3, EEF2K, EFNA3, EFNB3, EIF2AK2, EIF3J,
EIF4A2, ELK3, ELK4, EPC1, EPN1, ERBB3, ERBB4, ETNK1, ETS1, ETS2, EXOC8, EYA3, EYA4, FAABTP, FAM107B, FAM47E, FANCA, FANCM, FAXC, FBXL3, FBXO34, FBXO45, FER, FGD6, FGF10,
FITM2, FLNB, FMNL2, FN1, FNDC3A, FNDC3B, FRS2, FUS, FXR1, FZD3, FZD4, GABBR2, GABPB2, GARRE1, GCLM, GDNF, GDPD5, GFRA1, GIGYF1, GINS2, GIT1, GK5, GLCCI1, GNB1, GOLM2,
GPBP1, GPHN, GPR137C, GPRC5A, GSDMA, GXYLT1, GXYLT2, HCN1, HDLBP, HECTD1, HECW2, HIC2, HIPK2, HIPK3, HNRNPH2, HOXA5, HOXB6, HOXC11, HS6ST1, HYCC1, IGF1R, IKZF2, IKZF3, INHBB, INO80,
INSIG1, IPPK, IRF2BP2, IRS1, ITPR2, ITPRIPL1, ITPRIPL2, IVNS1ABP, JPH1, KANK2, KATNBL1, KCNB1, KCNH1, KCNK3, KCNN3, KDM6A, KDM7A, KIFAP3, KLF12, KLF4, KLHDC10, KLHL15, KLHL28, KLHL31, KLHL6,
KPNB1, KREMEN1, LANCL3, LARP4, LARP4B, LASP1, LDB1, LENG8, LHFPL2, LHFPL4, LMBR1L, LMNB2, LOC100297905, LOC100848138, LOC132344466, LOX, LRG1, LRRC16A, LRRC40, LUC7L2, MAF, MAP3K11, MAP3K3, MAP3K5, MAP3K7CL,
MAP4K4, MAPK4, MCF2L, MDFI, MEIS1, MICAL3, MIER3, MLLT6, MMP16, MMP19, MSI2, MTDH, MYCN, MYO1D, N4BP2L1, NAA25, NAV3, NBEAL1, NCALD, NECAP2, NECTIN1, NEDD4L, NEGR1, NFE2L1, NFIA,
NFIB, NGLY1, NLGN1, NRARP, NRAS, NRIP3, NSUN4, NUDT21, NUDT3, NUDT4, NUFIP2, NWD1, OGT, ONECUT2, ORC2, ORC4, OS9, OSBPL1A, OTUD7B, P3H2, P4HA1, PAK4, PALM2AKAP2, PAOX, PAX3,
PAXBP1, PCBP2, PCDH9, PCYOX1, PCYT2, PDCD4, PDE3A, PDE7B, PGAP4, PHACTR2, PHACTR4, PHF20, PHF21A, PI4K2B, PIAS2, PIK3C2B, PKN2, PLAGL2, PLEKHO1, PLXDC2, PLXNA2, PLXND1, PMP22, PNRC1, PODXL,
POGK, POLE, POLR1A, POMT2, POTED, POU6F2, PPL, PPM1D, PPP1R9A, PPP6C, PRDM1, PRKCI, PRKD3, PRR14L, PSD3, PSEN1, PTPN12, PTPN3, PURA, PVRL3, QKI, QSER1, QTMAN, RAB14, RAB21,
RAB5C, RABL3, RAPGEF2, RAPH1, RASSF2, RASSF5, RBM20, RBPMS2, RC3H1, RCAN1, RCHY1, REV3L, RFX3, RILPL1, RIN2, RNF144B, RNF216, ROCK1, RORB, RPA1, RPL36A-HNRNPH2, RPP14, RPS6KA3, RPS6KA6, RPS6KB1,
RREB1, RRP7, RSF1, RUBCNL, RUNX3, S1PR1, SAP30L, SBF2, SCAMP1, SCARB1, SELENOI, SENP1, SERINC5, SESN3, SET, SETD9, SFPQ, SH3BP1, SHH, SIK2, SIN3A, SIRPA, SKP1, SLC12A6, SLC16A10,
SLC16A13, SLC20A2, SLC25A11, SLC25A36, SLC31A1, SLC35D1, SLC35E1, SLC38A2, SLC4A4, SLC4A5, SLC7A1, SLF2, SLITRK6, SMAD1, SMAD2, SMAD4, SMARCA5, SMCHD1, SNTB1, SNX27, SOS2, SOX11, SP1, SP3, SPRED1,
SPTLC2, SPTY2D1, SRGAP3, SRRD, SRRM1, SSBP3, ST13, STC1, STIM2, STK10, STK25, STRIP2, STX16, SUCO, SUGT1, SULF2, SUN1, SYT12, TAGLN2, TAOK1, TBC1D12, TBC1D14, TCF4, TENM2, TENT4B,
TERF2, TET2, TGFBR2, TLN2, TM9SF4, TMCC3, TMEM123, TMEM167A, TMEM255A, TMEM63B, TMEM65, TMOD1, TNFSF12-TNFSF13, TNFSF13, TOMM40, TOMM40L, TRIM44, TRIO, TSHZ2, TSPAN6, TTLL12, TULP4, TYRO3, UBE2J1, UBE2W,
UBN2, UBTD2, UBTF, UGCG, UGGT1, UHMK1, USP13, USP37, USP38, USP46, VAMP4, VANGL1, VGLL2, VGLL4, VKORC1L1, VPS26A, WDFY2, WDFY3, WNT2B, WNT8B, WWC2, XYLT1, YWHAG, ZBTB10, ZBTB20,
ZC2HC1C, ZCCHC2, ZDHHC8, ZDHHC9, ZEB2, ZFHX2, ZFHX4, ZFPM2, ZFYVE1, ZNF395, ZNF423, ZNF446, ZNF451, ZNF512B, ZNF516, ZNF521, ZNF704, ZNF804B, ZNHIT6, ZNRF2, ZSWIM6
